A KEGG organism pathway
Organism: Agromyces mangrovi Wang et al. 2018 (Prokaryotes > Bacteria > Actinomycetota > Agromyces)
Projected from a reference pathway through KEGG orthologs, so not all of it need apply to this organism.

Genes:
* GCM10025877_05750: hypothetical protein [K01934; EC 6.3.3.2]
* GCM10025877_30100: dihydrofolate reductase [K00287; EC 1.5.1.3]
* glyA (GCM10025877_06880): serine hydroxymethyltransferase [K00600; EC 2.1.2.1]
* thyA (GCM10025877_30090): thymidylate synthase [K00560; EC 2.1.1.45]

The pathway described above: Folate transport and metabolism - Agromyces mangrovi Wang et al. 2018
KEGG pathway amav04981
Class: Organismal Systems > Digestive system
